Phospholipid metabolism in Pseudoduganella armeniaca

Class: Lipid metabolism. Proteins placed by automatic annotation (unreviewed entries).

Member: acyl phosphate:glycerol-3-phosphate acyltransferase (EC 2.3.1.275). Genes: plsY (C9I28_24690, A0A2R4CGA6)
  an acyl phosphate + sn-glycerol 3-phosphate = a 1-acyl-sn-glycero-3-phosphate + phosphate [RHEA:34075]
Member: phosphate acyltransferase (EC 2.3.1.274). Genes: plsX (C9I28_19415, A0A2R4CD79)
  a fatty acyl-[ACP] + phosphate = an acyl phosphate + holo-[ACP] [RHEA:42292]
